Carbohydrate-active enzymes of one genome, by CAZy family (locus or protein name [GenBank protein]).
Glycoside Hydrolases (GH) in 55 proteins; GlycosylTransferases (GT) in 40 proteins; Carbohydrate Esterases (CE) in 5 proteins; Carbohydrate-Binding Modules (CBM) in 8 proteins

GH1 (4): AA102_06430 [AKH26988.1]; AA102_22555 [AKH26508.1]; AA102_05370 [AKH26979.1]; AA102_10825 [AKH24393.1]
GH2 (3): AA102_16190 (LacZ) [AKH25356.1]; AA102_22275 [AKH26454.1]; AA102_07480 (EbgA) [AKH23770.1]
GH3 (2): AA102_20465 [AKH26137.1]; AA102_02285 [AKH22817.1]
GH4 (3): AA102_10600 (fragment) [AKH24353.1]; AA102_12955 [AKH24766.1]; AA102_21655 [AKH26340.1]
GH8 (1): AA102_09745 [AKH24190.1]
GH13 (4): AA102_00870 [AKH22562.1]; AA102_23955 [AKH26758.1]; AA102_13605 [AKH24887.1]; AA102_09980 (MalS) [AKH24233.1]
GH23 (6): AA102_24625 (EmtA) [AKH26882.1]; AA102_02835 [AKH22920.1]; AA102_26750 [AKH27418.1]; AA102_04705 [AKH23265.1]; AA102_14320 [AKH25012.1]; AA102_06825 (MltC) [AKH23644.1]
GH23+CBM50+CBM50 (1): AA102_15480 (MltD) [AKH25222.1]
GH24 (7): AA102_02095 [AKH22786.1]; AA102_18430 [AKH25770.1]; AA102_02945 [AKH22940.1]; AA102_00705 [AKH22534.1]; AA102_00125 [AKH22431.1]; AA102_23575 [AKH26695.1]; AA102_20750 [AKH26182.1]
GH25 (1): AA102_01795 [AKH22734.1]
GH31 (2): AA102_10445 [AKH24324.1]; AA102_11650 [AKH24536.1]
GH32 (1): AA102_03755 [AKH23090.1]
GH37 (2): AA102_24605 (TreA) [AKH26878.1]; AA102_09680 (TreF) [AKH24180.1]
GH38 (1): AA102_18045 [AKH25702.1]
GH63 (1): AA102_07500 [AKH23774.1]
GH65 (1): AA102_23920 [AKH26751.1]
GH73 (2): AA102_09975 [AKH24232.1]; AA102_20335 (FlgJ) [AKH26112.1]
GH77 (1): AA102_09135 (MalQ) [AKH24074.1]
GH102 (1): AA102_05925 (MltA) [AKH23484.1]
GH103 (1): AA102_05295 [AKH23365.1]
GH127 (1): AA102_10060 [AKH24249.1]
GH186 (2): AA102_20170 (MdoG) [AKH26080.1]; AA102_23180 (MdoD) [AKH26619.1]
GHnc (3): AA102_25455 [AKH27441.1]; AA102_06140 (fragment) [AKH23523.1]; AA102_20415 [AKH26127.1]
GT2 (10): AA102_01490 [AKH22674.1]; AA102_03225 [AKH22988.1]; AA102_01590 [AKH22693.1]; AA102_01570 [AKH22689.1]; AA102_20175 [AKH27099.1]; AA102_09755 (BcsA) [AKH24192.1]; AA102_10250 [AKH24285.1]; AA102_20035 [AKH26057.1]; AA102_16275 [AKH25371.1]; AA102_01470 [AKH22671.1]
GT4 (6): AA102_01515 [AKH22678.1]; AA102_25350 (fragment) [AKH27206.1]; AA102_10315 [AKH24298.1]; AA102_01545 [AKH22684.1]; AA102_10290 [AKH24293.1]; AA102_01480 [AKH22672.1]
GT5 (1): AA102_09210 (GlgA) [AKH24089.1]
GT8 (2): AA102_10295 [AKH24294.1]; AA102_10305 [AKH24296.1]
GT9 (3): AA102_10320 [AKH24299.1]; AA102_10275 [AKH24290.1]; AA102_10280 [AKH24291.1]
GT19 (1): AA102_15325 (LpxB) [AKH25197.1]
GT20 (1): AA102_00455 [AKH22487.1]
GT26 (1): AA102_11205 [AKH24460.1]
GT28 (1): AA102_14855 (MurG) [AKH25110.1]
GT30 (1): AA102_10325 [AKH24300.1]
GT35 (2): AA102_09205 [AKH24088.1]; AA102_09140 [AKH24075.1]
GT51 (4): AA102_08180 (MtgA) [AKH23900.1]; AA102_09030 (MrcA) [AKH24054.1]; AA102_15170 (MrcB) [AKH25166.1]; AA102_04510 [AKH23227.1]
GT56 (1): AA102_11195 [AKH24458.1]
GT83 (1): AA102_03240 (ArnT) [AKH22991.1]
GT119 (2): AA102_14850 [AKH25109.1]; AA102_17570 [AKH25617.1]
GT120 (1): AA102_11200 [AKH24459.1]
GT121 (1): AA102_10285 [AKH24292.1]
GTnc (1): AA102_01580 [AKH22691.1]
CE4+GH153 (1): AA102_20040 (PgaB) [AKH26058.1]
CE8 (1): AA102_18255 [AKH25737.1]
CE9 (2): AA102_07795 [AKH23829.1]; AA102_17765 (NagA) [AKH25649.1]
CE11 (1): AA102_14885 (LpxC) [AKH25116.1]
CBM34+GH13 (1): AA102_16480 [AKH25408.1]
CBM48+GH13 (2): AA102_09225 [AKH24092.1]; AA102_09220 [AKH24091.1]
CBM50 (4): AA102_05120 [AKH23335.1]; AA102_05540 (NlpD) [AKH23410.1]; AA102_20980 [AKH26216.1]; AA102_06245 [AKH23537.1]

This is Escherichia coli CFSAN029787.